Organism: Lactuca sativa
Source: MapMan bin assignment (PLAZA 5.0)

Genes assigned to this bin (3):
- Lsat_1_v5_gn_1_380
- Lsat_1_v5_gn_5_45560
- Lsat_1_v5_gn_6_10901

MapMan bin: Amino acid metabolism > degradation > branched-chain amino acid > branched-chain aminotransferase (BCAT)
Identifier: 4.2.7.1
Parent bin: Amino acid metabolism > degradation > branched-chain amino acid
